Purine synthesis in Lachnospiraceae nov ERR2230083
Subsystem of AGORA2 Lachnospiraceae nov ERR2230083, a genome-scale metabolic model of Lachnospiraceae nov ERR2230083, version 2.01. It holds 11 reactions and 10 genes.
Reactions are grouped by the subsystem they have in other AGORA2 strains.

1. adenylsuccinate lyase, EC 4.3.2.2
   N6-(1,2-Dicarboxyethyl)-AMP <-> AMP + Fumarate  (cytoplasm)
   Genes: ERR2230083.contigs.RAST.CDS.3422
   Rhea 16856; KEGG R01083; MetaNetX MNXR95493

2. adenylosuccinate lyase, EC 4.3.2.2
   (S)-2-[5-Amino-1-(5-phospho-D-ribosyl)imidazole-4-carboxamido]succinate <-> 5-Amino-1-(5-Phospho-D-ribosyl)imidazole-4-carboxamide + Fumarate  (cytoplasm)
   Genes: ERR2230083.contigs.RAST.CDS.3422
   MetaNetX MNXR95494

3. Phosphoribosylaminoimidazolecarboxamide Formyltransferase, EC 2.1.2.3
   10-Formyltetrahydrofolate + 5-Amino-1-(5-Phospho-D-ribosyl)imidazole-4-carboxamide <-> 5-Formamido-1-(5-phospho-D-ribosyl)imidazole-4-carboxamide + 5,6,7,8-Tetrahydrofolate  (cytoplasm)
   Genes: ERR2230083.contigs.RAST.CDS.1803 and ERR2230083.contigs.RAST.CDS.1803
   Rhea 22195; KEGG R04560; MetaNetX MNXR95639

4. IMP Cyclohydrolase, EC 2.1.2.3, 3.5.4.10
   Water + IMP <-> 5-Formamido-1-(5-phospho-D-ribosyl)imidazole-4-carboxamide  (cytoplasm)
   Genes: ERR2230083.contigs.RAST.CDS.1803 and ERR2230083.contigs.RAST.CDS.1803
   Rhea 18448; KEGG R01127; MetaNetX MNXR100783

5. Glutamine Phosphoribosyldiphosphate Amidotransferase, EC 2.4.2.14
   L-glutamine + Water + 5-Phospho-alpha-D-ribose 1-diphosphate -> L-glutamate + Diphosphate + 5-Phospho-beta-D-ribosylamine  (cytoplasm)
   Genes: ERR2230083.contigs.RAST.CDS.1679 or ERR2230083.contigs.RAST.CDS.3421
   Rhea 14908; KEGG R01072; MetaNetX MNXR100287

6. phosphoribosylglycinamide synthetase, EC 6.3.4.13
   ATP + Glycine + 5-Phospho-beta-D-ribosylamine -> ADP + N1-(5-Phospho-D-ribosyl)glycinamide + proton + hydrogenphosphate  (cytoplasm)
   Genes: ERR2230083.contigs.RAST.CDS.521
   MetaNetX MNXR69784

7. phosphoribosylglycinamide formyltransferase, irreversible, EC 2.1.2.2
   10-Formyltetrahydrofolate + N1-(5-Phospho-D-ribosyl)glycinamide -> N2-Formyl-N1-(5-phospho-D-ribosyl)glycinamide + proton + 5,6,7,8-Tetrahydrofolate  (cytoplasm)
   Genes: ERR2230083.contigs.RAST.CDS.522
   MetaNetX MNXR2551

8. Phosphoribosylformylglycinamidine Synthase, EC 6.3.5.3
   ATP + N2-Formyl-N1-(5-phospho-D-ribosyl)glycinamide + L-glutamine + Water -> ADP + 2-(Formamido)-N1-(5-phospho-D-ribosyl)acetamidine + L-glutamate + proton + hydrogenphosphate  (cytoplasm)
   Genes: ERR2230083.contigs.RAST.CDS.2658 and unknown gene and ERR2230083.contigs.RAST.CDS.2658
   MetaNetX MNXR103165

9. phosphoribosylaminoimidazole synthase, EC 6.3.3.1
   ATP + 2-(Formamido)-N1-(5-phospho-D-ribosyl)acetamidine -> ADP + 5-amino-1-(5-phospho-D-ribosyl)imidazole + 2 proton + hydrogenphosphate  (cytoplasm)
   Genes: ERR2230083.contigs.RAST.CDS.523
   MetaNetX MNXR103157

10. Phosphoribosylaminoimidazole carboxylase, EC 4.1.1.21
   5-amino-1-(5-phospho-D-ribosyl)imidazole + ATP + Bicarbonate -> 5-amino-1-(5-phospho-D-ribosyl)imidazole-4-carboxylate + ADP + proton + hydrogenphosphate  (cytoplasm)
   Genes: unknown gene and ERR2230083.contigs.RAST.CDS.524
   MetaNetX MNXR79878

11. phosphoribosylaminoimidazolesuccinocarboxamide synthase, EC 6.3.2.6
   5-amino-1-(5-phospho-D-ribosyl)imidazole-4-carboxylate + L-aspartate + ATP -> (S)-2-[5-Amino-1-(5-phospho-D-ribosyl)imidazole-4-carboxamido]succinate + ADP + proton + hydrogenphosphate  (cytoplasm)
   Genes: ERR2230083.contigs.RAST.CDS.1400
   MetaNetX MNXR103158

Genes: ERR2230083.contigs.RAST.CDS.3422, ERR2230083.contigs.RAST.CDS.1803, ERR2230083.contigs.RAST.CDS.524, ERR2230083.contigs.RAST.CDS.522, ERR2230083.contigs.RAST.CDS.1679, ERR2230083.contigs.RAST.CDS.3421, ERR2230083.contigs.RAST.CDS.521, ERR2230083.contigs.RAST.CDS.523, ERR2230083.contigs.RAST.CDS.1400, ERR2230083.contigs.RAST.CDS.2658